Organism: Oryza sativa Kitaake
Source: MapMan bin assignment (PLAZA 5.0)

Genes assigned to this bin (11):
OsKitaake01g195600, OsKitaake01g196000, OsKitaake01g275000, OsKitaake01g328800, OsKitaake02g106600, OsKitaake02g397300, OsKitaake03g016901, OsKitaake03g023750, OsKitaake06g007600, OsKitaake06g057500, OsKitaake06g291700

MapMan bin: Cell wall organisation > callose > callose synthase
Identifier: 21.7.1
Parent bin: Cell wall organisation > callose
